GMP biosynthesis in Terrilactibacillus tamarindi

Class: Purine metabolism. Proteins placed by automatic annotation (unreviewed entries).

Sub-pathway: GMP from XMP (L-Gln route)
Step 1 of 1: GMP synthase (glutamine-hydrolyzing) (EC 6.3.5.2). Genes: guaA (GMB86_06165, A0A6N8CNA7)
  XMP + L-glutamine + ATP + H2O = GMP + L-glutamate + AMP + diphosphate + 2 H(+) [RHEA:11680]
